Methylamine degradation in Kocuria tytonicola

Class: One-carbon metabolism. Proteins placed by automatic annotation (unreviewed entries).

Other members. Genes: EAE32_09115 (A0A3L9KZM7)
